Organism: Actinidia chinensis
Source: MapMan bin assignment (PLAZA 5.0)

Genes assigned to this bin (1):
- Actinidia05573

MapMan bin: Vesicle trafficking > Golgi-ER retrograde trafficking > vesicle tethering > COG tethering complex > component COG3
Identifier: 22.2.3.1.3
Parent bin: Vesicle trafficking > Golgi-ER retrograde trafficking > vesicle tethering > COG tethering complex
